Phospholipid metabolism in Desertihabitans brevis

Class: Lipid metabolism. Proteins placed by automatic annotation (unreviewed entries).

Other members. Genes: DT076_06645 (A0A367YX62), DT076_03015 (A0A367Z0D5)
